Organism: Vibrio nereis. Proteins placed by automatic annotation (unreviewed entries).

Sub-pathway: malonyl-CoA from acetyl-CoA
Step 1 of 1: biotin carboxylase (EC 6.3.4.14). Genes: AKJ17_17375 (A0A0M0HIU4)
  N(6)-biotinyl-L-lysyl-[protein] + hydrogencarbonate + ATP = N(6)-carboxybiotinyl-L-lysyl-[protein] + ADP + phosphate + H(+) [RHEA:13501]
Step 1 of 1: acetyl-CoA carboxytransferase (EC 2.1.3.15). Genes: accD (AKJ17_17085, A0A0M0HJ87), accA (AKJ17_15820, A0A0M0HKJ2), accD (AKJ17_10195, A0A0M0HNM2)
  N(6)-carboxybiotinyl-L-lysyl-[protein] + acetyl-CoA = N(6)-biotinyl-L-lysyl-[protein] + malonyl-CoA [RHEA:54728]

Pathway: malonyl-CoA biosynthesis (lipid metabolism) in Vibrio nereis.
